MapMan bin: Protein biosynthesis > ribosome biogenesis > large ribosomal subunit (LSU) > LSU proteome > component RPL13
Species: Triticum aestivum
Database: MapMan bin assignment (PLAZA 5.0)
Identifier: 17.1.2.1.13
Parent bin: Protein biosynthesis > ribosome biogenesis > large ribosomal subunit (LSU) > LSU proteome

Genes assigned to this bin (6):
LOC123162399 LOC123165450 LOC123131777 LOC123147139 LOC123135654 LOC542943
